L-valine biosynthesis in Yersinia enterocolitica subsp. palearctica Y11

Class: Amino-acid biosynthesis. Proteins placed by automatic annotation (unreviewed entries).

Sub-pathway: L-valine from pyruvate
Step 1 of 4: acetolactate synthase (EC 2.2.1.6). Genes: Y11_38911 (A0A0H3NUG2), Y11_09271 (A0A0H3NUY2), Y11_38921 (A0A0H3NVM7), Y11_33411 (A0A0H3NX49)
  2 pyruvate + H(+) = (2S)-2-acetolactate + CO2 [RHEA:25249]
Step 2 of 4: ketol-acid reductoisomerase (NADP(+)) (EC 1.1.1.86); ketol-acid reductoisomerase [NAD(P)(+)] (EC 1.1.1.383). Genes: ilvC (Y11_33501, A0A0H3NVY6)
  (2R)-2,3-dihydroxy-3-methylbutanoate + NADP(+) = (2S)-2-acetolactate + NADPH + H(+) [RHEA:22068]
  (2R,3R)-2,3-dihydroxy-3-methylpentanoate + NADP(+) = (S)-2-ethyl-2-hydroxy-3-oxobutanoate + NADPH + H(+) [RHEA:13493]
Step 3 of 4: dihydroxy-acid dehydratase (EC 4.2.1.9). Genes: ilvD (Y11_33451, A0A0H3NVZ1)
  (2R,3R)-2,3-dihydroxy-3-methylpentanoate = (S)-3-methyl-2-oxopentanoate + H2O [RHEA:27694]
  (2R)-2,3-dihydroxy-3-methylbutanoate = 3-methyl-2-oxobutanoate + H2O [RHEA:24809]
Step 4 of 4: branched-chain-amino-acid transaminase (EC 2.6.1.42). Genes: ilvE (Y11_33431, A0A0H3NV20)
  L-leucine + 2-oxoglutarate = 4-methyl-2-oxopentanoate + L-glutamate [RHEA:18321]
  L-valine + 2-oxoglutarate = 3-methyl-2-oxobutanoate + L-glutamate [RHEA:24813]
  L-isoleucine + 2-oxoglutarate = (S)-3-methyl-2-oxopentanoate + L-glutamate [RHEA:24801]
